FAD biosynthesis in Methanococcoides methylutens MM1

Class: Cofactor biosynthesis. Proteins placed by automatic annotation (unreviewed entries).

Sub-pathway: FAD from FMN
Step 1 of 1: FAD synthase (EC 2.7.7.2). Genes: ribL (MCMEM_0908, A0A0E3SQK1)
  FMN + ATP + H(+) = FAD + diphosphate [RHEA:17237]
